C5-Branched dibasic acid metabolism - Pelagibacterium halotolerans
KEGG pathway phl00660
Organism: Pelagibacterium halotolerans (Prokaryotes > Bacteria > Alphaproteobacteria > Pelagibacterium)
Genes are placed on KEGG's reference pathway by orthology. The organism may not use every step.
Class: Metabolism > Carbohydrate metabolism

[Isoleucine biosynthesis, pyruvate => 2-oxobutanoate (module M00535, partly present)]
1. Pyruvate => (R)-2-Methylmalate. Reaction R07399. No gene is listed for this step.
2. (R)-2-Methylmalate <=> 2-Methylmaleate. (R)-2-Methylmalate <=> 2-Methylmaleate + H2O (R03896, EC 4.2.1.35). Catalysed by 3-isopropylmalate/(R)-2-methylmalate dehydratase large subunit: KKY_3252; 3-isopropylmalate/(R)-2-methylmalate dehydratase small subunit: KKY_3209.
3. 2-Methylmaleate <=> D-erythro-3-Methylmalate. 2-Methylmaleate + H2O <=> D-erythro-3-Methylmalate (R03898, EC 4.2.1.35). Catalysed by 3-isopropylmalate/(R)-2-methylmalate dehydratase large subunit: KKY_3252; 3-isopropylmalate/(R)-2-methylmalate dehydratase small subunit: KKY_3209.
4. D-erythro-3-Methylmalate <=> 2-Oxobutanoate. 2-Oxobutanoate + CO2 + NADH + H+ <=> D-erythro-3-Methylmalate + NAD+ (R00994, EC 1.1.1.85). Catalysed by 3-isopropylmalate dehydrogenase: KKY_1359, KKY_3211.

[Further reactions]
* Pyruvate => Parapyruvate. Parapyruvate <=> 2 Pyruvate (R00008, EC 4.1.3.17). Catalysed by 4-hydroxy-4-methyl-2-oxoglutarate aldolase: KKY_3764, KKY_3822, KKY_3831.
* Pyruvate => (S)-2-Acetolactate. (S)-2-Acetolactate + CO2 <=> 2 Pyruvate (R00226, EC 2.2.1.6). Catalysed by acetolactate synthase I/II/III large subunit: KKY_1086, KKY_1936, KKY_2635, KKY_3738, KKY_3758, KKY_3796; acetolactate synthase I/III small subunit: KKY_1935.
* Itaconate <=> Itaconyl-CoA. ATP + Itaconate + CoA <=> ADP + Orthophosphate + Itaconyl-CoA (R02404, EC 6.2.1.5). Catalysed by succinyl-CoA synthetase alpha subunit: KKY_3190; succinyl-CoA synthetase beta subunit: KKY_3191.
